Pathway: Propanoate metabolism - Neptunomonas japonica
KEGG pathway njp00640
Organism: Neptunomonas japonica (Prokaryotes > Bacteria > other Gammaproteobacteria > Neptunomonas)
The steps and any description are KEGG's general ones. This genome's genes are matched to them by orthology.
Only part of this genome's gene assignments is listed here.
Class: Metabolism > Carbohydrate metabolism

[Reactions]
  Propenoyl-CoA <=> 3-Hydroxypropionyl-CoA. 3-Hydroxypropionyl-CoA <=> Propenoyl-CoA + H2O (R03045, EC 4.2.1.17). Catalysed by enoyl-CoA hydratase: NEJAP_1749; 3-hydroxyacyl-CoA dehydrogenase / enoyl-CoA hydratase / 3-hydroxybutyryl-CoA epimerase / enoyl-CoA isomerase: fadB (NEJAP_3184).
  3-Oxopropanoate => Acetyl-CoA. 3-Oxopropanoate + CoA + NAD+ <=> Acetyl-CoA + CO2 + NADH + H+ (R00705, EC 1.2.1.18, 1.2.1.27). Catalysed by malonate-semialdehyde dehydrogenase (acetylating) / methylmalonate-semialdehyde dehydrogenase: NEJAP_0121, NEJAP_0305, NEJAP_0635, NEJAP_1715, NEJAP_3260, NEJAP_3684.
  3-Oxopropanoate => Acetyl-CoA. 3-Oxopropanoate + CoA + NADP+ <=> Acetyl-CoA + CO2 + NADPH + H+ (R00706, EC 1.2.1.18). Catalysed by malonate-semialdehyde dehydrogenase (acetylating) / methylmalonate-semialdehyde dehydrogenase: NEJAP_0121, NEJAP_0305, NEJAP_0635, NEJAP_1715, NEJAP_3260, NEJAP_3684.
  Oxaloacetate + Propanoyl-CoA <=> 2-Methylcitrate. 2-Methylcitrate + CoA <=> Propanoyl-CoA + Oxaloacetate + H2O (R00931, EC 2.3.3.5). Catalysed by 2-methylcitrate synthase: prpC (NEJAP_1498).
  2-Methylcitrate => 2-Methyl-trans-aconitate. 2-Methylcitrate <=> 2-Methyl-trans-aconitate + H2O (R11263, EC 4.2.1.117). Catalysed by 2-methylcitrate dehydratase (2-methyl-trans-aconitate forming): acnA (NEJAP_1499).
  (Z)-But-2-ene-1,2,3-tricarboxylate <=> (2S,3R)-3-Hydroxybutane-1,2,3-tricarboxylate. (2S,3R)-3-Hydroxybutane-1,2,3-tricarboxylate <=> (Z)-But-2-ene-1,2,3-tricarboxylate + H2O (R04425, EC 4.2.1.99). Catalysed by aconitate hydratase 2 / 2-methylisocitrate dehydratase: acnB (NEJAP_1836).
  (2S,3R)-3-Hydroxybutane-1,2,3-tricarboxylate <=> Succinate. (2S,3R)-3-Hydroxybutane-1,2,3-tricarboxylate <=> Pyruvate + Succinate (R00409, EC 4.1.3.30). Catalysed by isocitrate/methylisocitrate lyase: aceA (NEJAP_2047); methylisocitrate lyase: prpB (NEJAP_1497).
  Propanoyl-CoA <=> Propionyladenylate. Propionyladenylate + CoA <=> AMP + Propanoyl-CoA (R00926, EC 6.2.1.1, 6.2.1.17). Catalysed by acetyl-CoA synthetase: NEJAP_0703, NEJAP_1684, NEJAP_1784; propionyl-CoA synthetase: NEJAP_1720, NEJAP_1878.
  Propionyladenylate <=> Propanoate. ATP + Propanoate <=> Diphosphate + Propionyladenylate (R01354, EC 6.2.1.1, 6.2.1.17). Catalysed by acetyl-CoA synthetase: NEJAP_0703, NEJAP_1684, NEJAP_1784; propionyl-CoA synthetase: NEJAP_1720, NEJAP_1878.
  Propanoyl phosphate <=> Propanoyl-CoA. Propanoyl-CoA + Orthophosphate <=> Propanoyl phosphate + CoA (R00921, EC 2.3.1.8). Catalysed by phosphate acetyltransferase: NEJAP_1521, NEJAP_2996.
  Thiamin diphosphate + 2-Oxobutanoate => 2-(alpha-Hydroxypropyl)thiamine diphosphate. 2-Oxobutanoate + Thiamin diphosphate <=> 2-(alpha-Hydroxypropyl)thiamine diphosphate + CO2 (R10996, EC 1.2.4.4). Catalysed by 2-oxoisovalerate dehydrogenase E1 component subunit alpha: pdhA (NEJAP_2986); 2-oxoisovalerate dehydrogenase E1 component subunit beta: pdhB (NEJAP_2987).
  2-(alpha-Hydroxypropyl)thiamine diphosphate + Enzyme N6-(lipoyl)lysine <=> Enzyme N6-(S-propyldihydrolipoyl)lysine + Thiamin diphosphate (R10997, EC 1.2.4.4). Catalysed by 2-oxoisovalerate dehydrogenase E1 component subunit alpha: pdhA; 2-oxoisovalerate dehydrogenase E1 component subunit beta: pdhB.
  Enzyme N6-(S-propyldihydrolipoyl)lysine => Enzyme N6-(dihydrolipoyl)lysine + Propanoyl-CoA. Propanoyl-CoA + Enzyme N6-(dihydrolipoyl)lysine <=> CoA + Enzyme N6-(S-propyldihydrolipoyl)lysine (R10998, EC 2.3.1.168). Catalysed by 2-oxoisovalerate dehydrogenase E2 component (dihydrolipoyl transacylase): NEJAP_2988.
  Enzyme N6-(dihydrolipoyl)lysine => Enzyme N6-(lipoyl)lysine. Enzyme N6-(dihydrolipoyl)lysine + NAD+ <=> Enzyme N6-(lipoyl)lysine + NADH + H+ (R07618, EC 1.8.1.4). Catalysed by dihydrolipoyl dehydrogenase: lpd (NEJAP_2385).
  Propanoate <=> Propanoyl-CoA. Acetyl-CoA + Propanoate <=> Acetate + Propanoyl-CoA (R00928, EC 2.8.3.1). Catalysed by propionate CoA-transferase: pct (NEJAP_3216).
  Propanoate <=> Propanoyl phosphate. ATP + Propanoate <=> ADP + Propanoyl phosphate (R01353, EC 2.7.2.1). Catalysed by acetate kinase: ackA (NEJAP_2997).
  3-Oxopropanoate <=> beta-Alanine. L-Alanine + 3-Oxopropanoate <=> Pyruvate + beta-Alanine (R00907, EC 2.6.1.18). Catalysed by beta-alanine--pyruvate transaminase: NEJAP_0634.
  beta-Alanine <=> 3-Oxopropanoate. beta-Alanine + 2-Oxoglutarate <=> 3-Oxopropanoate + L-Glutamate (R00908, EC 2.6.1.19). Catalysed by 4-aminobutyrate aminotransferase / (S)-3-amino-2-methylpropionate transaminase / 5-aminovalerate transaminase: gabT (NEJAP_2077).
  Acetyl-CoA => Malonyl-CoA. ATP + Acetyl-CoA + HCO3- <=> ADP + Orthophosphate + Malonyl-CoA (R00742, EC 6.4.1.2). Catalysed by acetyl-CoA carboxylase, biotin carboxylase subunit: accC (NEJAP_2975); acetyl-CoA carboxylase carboxyl transferase subunit alpha: accA (NEJAP_0588); acetyl-CoA carboxylase carboxyl transferase subunit beta: accD (NEJAP_1479); acetyl-CoA carboxylase biotin carboxyl carrier protein: accB (NEJAP_2974).
  Malonyl-CoA => Acetyl-CoA. Malonyl-CoA <=> Acetyl-CoA + CO2 (R00233, EC 4.1.1.9). Catalysed by malonyl-CoA decarboxylase: NEJAP_3518.
  (S)-Methylmalonate semialdehyde => Propanoyl-CoA. (S)-Methylmalonate semialdehyde + CoA + NAD+ <=> Propanoyl-CoA + CO2 + NADH + H+ (R00935, EC 1.2.1.27). Catalysed by malonate-semialdehyde dehydrogenase (acetylating) / methylmalonate-semialdehyde dehydrogenase: NEJAP_0121, NEJAP_0305, NEJAP_0635, NEJAP_1715, NEJAP_3260, NEJAP_3684.
  Succinate <=> Succinyl-CoA. ATP + Succinate + CoA <=> ADP + Orthophosphate + Succinyl-CoA (R00405, EC 6.2.1.5). Catalysed by succinyl-CoA synthetase alpha subunit: sucD (NEJAP_2383); succinyl-CoA synthetase beta subunit: sucC (NEJAP_2384).
  (S)-Lactate <=> Lactoyl-CoA. Lactoyl-CoA + Propanoate <=> (S)-Lactate + Propanoyl-CoA (R01449, EC 2.8.3.1). Catalysed by propionate CoA-transferase: pct.

[Modules complete in this genome]
  Methylcitrate cycle (M00982)
